Protoporphyrin-IX biosynthesis in Pseudomonas xionganensis

Class: Porphyrin-containing compound metabolism. Proteins placed by automatic annotation (unreviewed entries).

Sub-pathway: 5-aminolevulinate from L-glutamyl-tRNA(Glu)
Step 1 of 2: glutamyl-tRNA reductase (EC 1.2.1.70). Genes: hemA (GJV18_06930, A0A6I4KWY1)
  (S)-4-amino-5-oxopentanoate + tRNA(Glu) + NADP(+) = L-glutamyl-tRNA(Glu) + NADPH + H(+) [RHEA:12344]
Step 2 of 2: glutamate-1-semialdehyde 2,1-aminomutase (EC 5.4.3.8). Genes: hemL (GJV18_15725, A0A6I4KVN2)
  (S)-4-amino-5-oxopentanoate = 5-aminolevulinate [RHEA:14265]

Sub-pathway: coproporphyrinogen-III from 5-aminolevulinate
Step 1 of 4: porphobilinogen synthase (EC 4.2.1.24). Genes: hemB (GJV18_00720, A0A6I4KVM0)
  2 5-aminolevulinate = porphobilinogen + 2 H2O + H(+) [RHEA:24064]
Step 2 of 4: hydroxymethylbilane synthase (EC 2.5.1.61). Genes: hemC (GJV18_00800, A0A6I4KMF7)
  4 porphobilinogen + H2O = hydroxymethylbilane + 4 NH4(+) [RHEA:13185]
Step 3 of 4: uroporphyrinogen-III synthase (EC 4.2.1.75). Genes: GJV18_00795 (A0A6I4KQ96)
  hydroxymethylbilane = uroporphyrinogen III + H2O [RHEA:18965]
Step 4 of 4: uroporphyrinogen decarboxylase (EC 4.1.1.37). Genes: hemE (GJV18_04575, A0A6I4KQG3)
  uroporphyrinogen III + 4 H(+) = coproporphyrinogen III + 4 CO2 [RHEA:19865]

Sub-pathway: protoporphyrinogen-IX from coproporphyrinogen-III (AdoMet route)
Step 1 of 1: coproporphyrinogen dehydrogenase (EC 1.3.98.3). Genes: hemN (GJV18_06770, A0A6I4KWV8), hemN (GJV18_09960, A0A6I4KXX3)
  coproporphyrinogen III + 2 S-adenosyl-L-methionine = protoporphyrinogen IX + 2 5'-deoxyadenosine + 2 L-methionine + 2 CO2 [RHEA:15425]

Sub-pathway: protoporphyrinogen-IX from coproporphyrinogen-III (O2 route)
Step 1 of 1: coproporphyrinogen oxidase (EC 1.3.3.3). Genes: hemF (GJV18_01810, A0A6I4KNE2)
  coproporphyrinogen III + O2 + 2 H(+) = protoporphyrinogen IX + 2 CO2 + 2 H2O [RHEA:18257]

Sub-pathway: protoporphyrin-IX from protoporphyrinogen-IX
Step 1 of 1. Genes: hemJ (GJV18_00040, A0A6I4KMH9)
  protoporphyrinogen IX + 3 A = protoporphyrin IX + 3 AH2 [RHEA:62000]
